Prephenate biosynthesis in Burkholderia reimsis

Class: Metabolic intermediate biosynthesis. Proteins placed by automatic annotation (unreviewed entries).

Sub-pathway: prephenate from chorismate
Step 1 of 1: chorismate mutase (EC 5.4.99.5). Genes: DPV79_24790 (A0A365QQG1)
  chorismate = prephenate [RHEA:13897]
Step 1 of 1: chorismate mutase (EC 5.4.99.5); prephenate dehydratase (EC 4.2.1.51). Genes: DPV79_25020 (A0A365QQ85), DPV79_14390 (A0A365QWL5)
  chorismate = prephenate [RHEA:13897]
  prephenate + H(+) = 3-phenylpyruvate + CO2 + H2O [RHEA:21648]
